# RNA biosynthesis > transcriptional regulation > transcription factor (TIFY)

Organism: Brassica napus
Source: MapMan bin assignment (PLAZA 5.0)

Genes assigned to this bin (52):
- C05p28990
- C05p48430
- C03p76460
- A01p05810
- A02p19630
- A05p11050
- C04p63920
- C05p37720
- C06p44750
- C06p36000
- C02p32160
- A08p29960
- C08p17910
- C03p22400
- C06p33010
- BNapus_Darmor_BZH_scaffold_38p01280
- A01p36510
- C08p42770
- C09p55290
- A09p36360
- C02p28060
- C03p76420
- A07p40590
- C05p17520
- C01p06380
- A08p24680
- C09p63860
- A07p29140
- A10p24990
- A07p31000
- C04p14200
- C02p05990
- A03p19200
- C06p48960
- C08p19270
- A05p31930
- A10p19160
- A07p37120
- C02p29950
- C08p43890
- C03p87260
- C05p15810
- A09p59480
- A06p13340
- A02p16810
- C01p46260
- A04p26500
- A02p18010
- C02p10500
- A06p15280
- A08p30920
- A09p60410

Identifier: 15.5.43
Parent bin: RNA biosynthesis > transcriptional regulation
